Glycolysis/gluconeogenesis in Bacillus massilioanorexius AP8
Subsystem of AGORA2 Bacillus massilioanorexius AP8, a genome-scale metabolic model of Bacillus massilioanorexius AP8, version 2.01. It holds 30 reactions and 41 genes.

1. 6-phospho-beta-glucosidase (6PHBG), EC 3.2.1.86
   H2O + Salicin 6-phosphate -> 2-(Hydroxymethyl)phenol + D-Glucose 6-phosphate  (cytosol)
   Genes: BN349_RS19725

2. alpha-D-Glucose 6-phosphate ketol-isomerase (G6PI), EC 5.3.1.9
   D-Glucose 6-phosphate <-> beta-D-glucose 6-phosphate  (cytosol)
   Genes: BN349_RS18090

3. beta-D-Glucose 6-phosphate ketol-isomerase (G6PI3), EC 5.3.1.9
   beta-D-glucose 6-phosphate <-> D-Fructose 6-phosphate  (cytosol)
   Genes: BN349_RS18090

4. Phosphofructokinase (PFK), EC 2.7.1.11
   ATP + D-Fructose 6-phosphate -> ADP + D-Fructose 1,6-bisphosphate + H+  (cytosol)
   Genes: BN349_RS13685

5. Fructose-Bisphosphate Aldolase (FBA), EC 4.1.2.13
   D-Fructose 1,6-bisphosphate <-> Dihydroxyacetone phosphate + Glyceraldehyde 3-phosphate  (cytosol)
   Genes: BN349_RS08655 or BN349_RS20780 or BN349_RS15430

6. Triose-Phosphate Isomerase (TPI), EC 5.3.1.1
   Dihydroxyacetone phosphate <-> Glyceraldehyde 3-phosphate  (cytosol)
   Genes: BN349_RS14195

7. glyceraldehyde-3-phosphate dehydrogenase (NADP+) irreversible (D_GLY3PRi)
   Glyceraldehyde 3-phosphate + H2O + NADP+ -> 3-Phospho-D-glycerate + 2 H+ + NADPH  (cytosol)
   Genes: BN349_RS07130

8. Phosphoglycerate Kinase (PGK), EC 2.7.2.3
   3-Phospho-D-glycerate + ATP <-> 3-Phospho-D-glyceroyl phosphate + ADP  (cytosol)
   Genes: BN349_RS14200

9. Glyceraldehyde-3-Phosphate Dehydrogenase (GAPD), EC 1.2.1.12, 1.2.1.59
   Glyceraldehyde 3-phosphate + NAD+ + phosphate <-> 3-Phospho-D-glyceroyl phosphate + H+ + NADH  (cytosol)
   Genes: BN349_RS13585 or BN349_RS14205

10. Phosphoglycerate Mutase (PGM), EC 5.4.2.1, 5.4.2.11, 5.4.2.12
   D-Glycerate 2-phosphate <-> 3-Phospho-D-glycerate  (cytosol)
   Genes: BN349_RS14190

11. Fructose-Bisphosphatase (FBP), EC 3.1.3.11
   D-Fructose 1,6-bisphosphate + H2O -> D-Fructose 6-phosphate + phosphate  (cytosol)
   Genes: BN349_RS15415 or BN349_RS18355

12. Glucose-6-Phosphate Isomerase (PGI), EC 5.3.1.9
   D-Glucose 6-phosphate <-> D-Fructose 6-phosphate  (cytosol)
   Genes: BN349_RS18090

13. phosphoglucomutase (PGMT2), EC 5.4.2.2
   beta D-Glucose 1-phosphate <-> beta-D-glucose 6-phosphate  (cytosol)
   Genes: BN349_RS15600

14. Salicin 6 phosphate glucohydrolase (6PHBG2), EC 3.2.1.86
   H2O + Salicin 6-phosphate -> 2-(Hydroxymethyl)phenol + beta-D-glucose 6-phosphate  (cytosol)
   Genes: BN349_RS19725

15. Arbutin 6-phosphate glucohydrolase (AB6PGH), EC 3.2.1.86
   Arbutin 6-phosphate + H2O -> D-Glucose 6-phosphate + Hydroquinone  (cytosol)
   Genes: BN349_RS19725

16. Arbutin 6-phosphate glucohydrolase (AB6PGH2), EC 3.2.1.86
   Arbutin 6-phosphate + H2O -> beta-D-glucose 6-phosphate + Hydroquinone  (cytosol)
   Genes: BN349_RS19725

17. alcohol dehydrogenase (ethanol) (ALCD2x), EC 1.1.1.1, 1.1.1.71
   Ethanol + NAD+ <-> Acetaldehyde + H+ + NADH  (cytosol)
   Genes: BN349_RS05150 or BN349_RS14425 or BN349_RS10030 or BN349_RS23145 or BN349_RS14555 or BN349_RS08155

18. Aldehyde Dehydrogenase (Acetaldehyde, NAD) (ALDD2x), EC 1.2.1.3, 1.2.1.5
   Acetaldehyde + H2O + NAD+ -> Acetate + 2 H+ + NADH  (cytosol)
   Genes: BN349_RS05630 or BN349_RS03900 or BN349_RS02325 or BN349_RS07875 or BN349_RS09825 or BN349_RS20585

19. Acetyl Coenzyme A Synthetase (ACS), EC 6.2.1.1
   Acetate + ATP + CoA -> Acetyl-CoA + AMP + Diphosphate  (cytosol)
   Genes: BN349_RS18815

20. pyruvate dehydrogenase (dihydrolipoamide) reversible (PDHbr), EC 2.3.1.12
   S-Acetyldihydrolipoamide + CoA <-> Acetyl-CoA + dihydrolipoamide  (cytosol)
   Genes: BN349_RS11515 or BN349_RS04335

21. pyruvate dehydrogenase (dihydrolipoamide dehydrogenase) (PDHc), EC 1.8.1.4
   dihydrolipoamide + NAD+ -> H+ + lipoamide + NADH  (cytosol)
   Genes: BN349_RS05945 or BN349_RS11510 or BN349_RS04340

22. aldehyde dehydrogenase D glyceraldehyde NAD (ALDD8x)
   D-Glyceraldehyde + H2O + NAD+ -> D-glycerate + 2 H+ + NADH  (cytosol)
   Genes: BN349_RS05630 or BN349_RS09825 or BN349_RS20585 or BN349_RS02325 or BN349_RS03900 or BN349_RS07875

23. 6-phospho-beta-glucosidase (BGLA1), EC 3.2.1.86
   6-Phospho-beta-D-glucosyl-(1,4)-D-glucose + H2O -> D-Glucose 6-phosphate + D-glucose  (cytosol)
   Genes: BN349_RS19725

24. Hexokinase (D-Glucose:ATP) (HEX1), EC 2.7.1.1, 2.7.1.2
   ATP + D-glucose -> ADP + D-Glucose 6-phosphate + H+  (cytosol)
   Genes: BN349_RS11980

25. Enolase (ENO), EC 4.2.1.11
   D-Glycerate 2-phosphate <-> H2O + Phosphoenolpyruvate  (cytosol)
   Genes: BN349_RS14185

26. Pyruvate Kinase (PYK), EC 2.7.1.40
   ADP + H+ + Phosphoenolpyruvate -> ATP + Pyruvate  (cytosol)
   Genes: BN349_RS13680

27. L-Lactate Dehydrogenase (LDH_L), EC 1.1.1.27
   L-lactate + NAD+ <-> H+ + NADH + Pyruvate  (cytosol)
   Genes: BN349_RS01315 or BN349_RS12005 or BN349_RS04980 or BN349_RS16645

28. fructose-1-phosphate kinase (FRUK), EC 2.7.1.56
   ATP + D-Fructose 1-phosphate -> ADP + D-Fructose 1,6-bisphosphate + H+  (cytosol)
   Genes: BN349_RS17950 and unknown gene

29. ATPD-glucose 6-phosphotransferase (HEXb), EC 2.7.1.1
   ATP + beta D-glucose -> ADP + beta-D-glucose 6-phosphate + H+  (cytosol)
   Genes: BN349_RS11980

30. Phosphofructokinase (PFK_2), EC 2.7.1.11
   ATP + D-Tagatose 6-phosphate -> ADP + H+ + D-Tagatose 1,6-biphosphate  (cytosol)
   Genes: (BN349_RS17950 and unknown gene) or BN349_RS13685